Organism: Bos taurus

Inferred computationally, by protein orthology, from the curated human pathway; names of forms and residue numbers follow that pathway's proteins.

Steps in order:

(1) Formation of MSH2:MSH6 Complex
MSH6 + MSH2 + 2 ADP -> MSH2:MSH6:ADP
Location: nucleoplasm
Where:
  MSH2:MSH6:ADP = complex of MSH6, MSH2, 2 ADP
References, PMID: 8128251
Next: step 2

(2) MutSalpha binds mismatch or 1-2 base insertion/deletion loop
DNA containing mismatch or 1-2 base IDL + MSH2:MSH6:ADP -> MSH2:MSH6:ADP:DNA containing 1-2 base mismatch
Location: nucleoplasm
Where:
  MSH2:MSH6:ADP:DNA containing 1-2 base mismatch = complex of DNA containing mismatch or 1-2 base IDL, MSH2:MSH6:ADP
References, PMID: 10938287, 16143102, 10660545, 9677427, 19228687, 17531815, 23622243, 9294177, 11274057, 16188885, 23391514, 20160730
Next: step 3

(3) MSH2:MSH6 exchanges ADP for ATP
2 ATP + MSH2:MSH6:ADP:DNA containing 1-2 base mismatch -> MSH2:MSH6:ATP:DNA containing 1-2 base mismatch + 2 ADP
Location: nucleoplasm
Where:
  MSH2:MSH6:ATP:DNA containing 1-2 base mismatch = complex of DNA containing mismatch or 1-2 base IDL, MSH2:MSH6:ATP
  MSH2:MSH6:ATP = complex of 2 ATP, MSH6, MSH2
References, PMID: 9428522, 10660545, 9469823, 19228687, 10078208, 21937421, 9822680, 22277660
Next: step 5

(4) Formation of MSH1:PMS2 Complex
MLH1 + PMS2 -> MLH1:PMS2
Location: nucleoplasm
Where:
  MLH1:PMS2 = complex of MLH1, PMS2
References, PMID: 8128251
Next: step 5

(5) MutSalpha binds ATP and recruits MutLalpha to mismatch
PCNA homotrimer + MSH2:MSH6:ATP:DNA containing 1-2 base mismatch + MLH1:PMS2 -> MLH1:PMS2:MSH2:MSH6:ATP:PCNA:DNA containing 1-2 base mismatch
Location: nucleoplasm
Where:
  PCNA homotrimer = complex of 3 PCNA
  MLH1:PMS2:MSH2:MSH6:ATP:PCNA:DNA containing 1-2 base mismatch = complex of DNA containing mismatch or 1-2 base IDL, PCNA homotrimer, MSH2:MSH6:ATP, MLH1:PMS2
References, PMID: 18326858, 11809883, 16143102, 20713735, 9469823, 22118461, 11274057, 16188885, 11441019, 17984070, 20154325, 11005803
Next: step 6

(6) MLH1:PMS2 makes single strand incision near 1-2 base mismatch
MLH1:PMS2:MSH2:MSH6:ATP:PCNA:DNA containing 1-2 base mismatch -> MLH1:PMS2:MSH2:MSH6:ATP:PCNA:DNA containing 1-2 base mismatch and single strand incision
Location: nucleoplasm
Enzyme or catalyst: MLH1:PMS2:MSH2:MSH6:ATP:PCNA:DNA containing 1-2 base mismatch, endonuclease activity (active unit: PMS2)
Where:
  MLH1:PMS2:MSH2:MSH6:ATP:PCNA:DNA containing 1-2 base mismatch and single strand incision = complex of PCNA homotrimer, MSH2:MSH6:ATP, MLH1:PMS2, DNA containing 1-2 base mismatch and single-strand incision
References, PMID: 16873062, 16143102, 20713735, 22118461, 16188885
Next: step 7

(7) EXO1 interacts with MSH2:MSH6 (MutSalpha) and MLH1:PMS2 (MutLalpha)
MLH1:PMS2:MSH2:MSH6:ATP:PCNA:DNA containing 1-2 base mismatch and single strand incision + EXO1 -> EXO1:MLH1:PMS2:MSH2:MSH6:ATP:PCNA:DNA containing 1-2 base mismatch and single strand incision
Location: nucleoplasm
Where:
  EXO1:MLH1:PMS2:MSH2:MSH6:ATP:PCNA:DNA containing 1-2 base mismatch and single strand incision = complex of PCNA homotrimer, MSH2:MSH6:ATP, EXO1, MLH1:PMS2, DNA containing 1-2 base mismatch and single-strand incision
References, PMID: 16143102, 17426132, 14676842, 16188885, 20970388
Next: step 8

(8) EXO1 interacting with MSH2:MSH6 excises single strand DNA containing a mismatch
RPA heterotrimer + EXO1:MLH1:PMS2:MSH2:MSH6:ATP:PCNA:DNA containing 1-2 base mismatch and single strand incision -> RPA:DNA containing single strand gap
Location: nucleoplasm
Enzyme or catalyst: EXO1:MLH1:PMS2:MSH2:MSH6:ATP:PCNA:DNA containing 1-2 base mismatch and single strand incision, 5'-3' exonuclease activity (active unit: EXO1)
Where:
  RPA heterotrimer = complex of RPA2, RPA1, RPA3
  RPA:DNA containing single strand gap = complex of RPA heterotrimer, DNA containing single strand gap 150-1000 bp
References, PMID: 11884592, 21496642, 16793375, 16143102, 14636568, 8505312, 15225546, 10473346, 16188885, 9430682, 11809771
Next: step 9

(9) DNA polymerase delta polymerizes DNA across single stranded gap
RPA:DNA containing single strand gap + dGTP + TTP + dCTP + dATP -> RPA heterotrimer + DNA containing single strand nick (5' phosphate, 3' hydroxyl)
Location: nucleoplasm
Enzyme or catalyst: DNA Polymerase delta tetramer, DNA-directed DNA polymerase activity (EC 2.7.7.7)
Where:
  TTP = dTTP(4-)
  DNA Polymerase delta tetramer = complex of POLD3, POLD4, POLD2, POLD1
References, PMID: 16143102, 9882630, 23065663, 16188885, 2842325, 9099749
Next: step 10

(10) DNA ligase I ligates single stranded nick in double stranded DNA
ATP + DNA containing single strand nick (5' phosphate, 3' hydroxyl) -> PPi + AMP + Repaired double-stranded DNA
Location: nucleoplasm
Enzyme or catalyst: LIG1, DNA ligase activity (EC 6.5.1)
References, PMID: 16464020, 16143102, 16188885, 11698410, 3004351, 21561855, 16855289

Participating genes (14): EXO1, LIG1, MLH1, MSH2, MSH6, PCNA, PMS2, POLD1, POLD2, POLD3, POLD4, RPA1, RPA2, RPA3

Name of the pathway: Mismatch repair (MMR) directed by MSH2:MSH6 (MutSalpha)
Reactome R-BTA-5358565; GO: mismatch repair (GO:0006298)

Parent pathway: MMR

References, PMID: 9294177, 23391514, 9671718